EMBL GEMs Oceanicella actignis CGMCC 1 10808: Histidine metabolism
Organism: Oceanicella actignis CGMCC 1 10808
11 reactions and 14 genes.
The model file names no subsystems; reactions are grouped by the subsystem or pathway that their identifiers have in BiGG, VMH, KEGG or MetaCyc, so a group may be only a fragment of its pathway.

1. N-Formyl-L-glutamate amidohydrolase, EC 3.5.1.68
   H2O + N-Formyl-L-glutamate → Formate + L-Glutamate + 2 H+  (cytosol)
   Genes: WP_072747646.1

2. Histidinol-phosphate transaminase, EC 2.6.1.9
   L-Glutamate + 3-(Imidazol-4-yl)-2-oxopropyl phosphate → 2-Oxoglutarate + L-Histidinol phosphate  (cytosol)
   Genes: WP_072746478.1 or WP_072747584.1

3. Histidinol-phosphatase, EC 3.1.3.15
   H2O + L-Histidinol phosphate → L-Histidinol + Phosphate  (cytosol)
   Genes: WP_072748212.1

4. Histidinol dehydrogenase, EC 1.1.1.23
   H2O + L-Histidinol + 2 NAD+ → 3 H+ + L-Histidine + 2 NADH  (cytosol)
   Genes: WP_072745872.1

5. Phosphoribosylpyrophosphate synthetase, EC 2.7.6.1
   ATP + Alpha-D-Ribose 5-phosphate ⇌ AMP + H+ + 5-Phospho-alpha-D-ribose 1-diphosphate  (cytosol)
   Genes: WP_072745646.1 or WP_072746507.1

6. ATP phosphoribosyltransferase, EC 2.4.2.17
   ATP + 5-Phospho-alpha-D-ribose 1-diphosphate → Diphosphate + 1-(5-Phosphoribosyl)-ATP  (cytosol)
   Genes: WP_072747991.1

7. Phosphoribosyl-ATP pyrophosphatase, EC 3.6.1.31
   H2O + 1-(5-Phosphoribosyl)-ATP → H+ + Diphosphate + 1-(5-Phosphoribosyl)-AMP  (cytosol)
   Genes: WP_072746050.1

8. Phosphoribosyl-AMP cyclohydrolase, EC 3.5.4.19
   H2O + 1-(5-Phosphoribosyl)-AMP → 1-(5-Phosphoribosyl)-5-[(5-phosphoribosylamino)methylideneamino]imidazole-4-carboxamide  (cytosol)
   Genes: WP_072746707.1

9. 1-(5-phosphoribosyl)-5-[(5-phosphoribosylamino)methylideneamino)imidazole-4-carboxamide isomerase, EC 5.3.1.16
   1-(5-Phosphoribosyl)-5-[(5-phosphoribosylamino)methylideneamino]imidazole-4-carboxamide ⇌ 5-[(5-phospho-1-deoxyribulos-1-ylamino)methylideneamino]-1-(5-phosphoribosyl)imidazole-4-carboxamide  (cytosol)
   Genes: WP_072746048.1

10. Imidazole-glycerol-3-phosphate synthase, EC 4.1.3.-
   L-Glutamine + 5-[(5-phospho-1-deoxyribulos-1-ylamino)methylideneamino]-1-(5-phosphoribosyl)imidazole-4-carboxamide → 5-Amino-1-(5-Phospho-D-ribosyl)imidazole-4-carboxamide + D-erythro-1-(Imidazol-4-yl)glycerol 3-phosphate + L-Glutamate + H+  (cytosol)
   Genes: WP_072746049.1 or (WP_072746049.1 and WP_091764129.1)

11. Imidazoleglycerol-phosphate dehydratase, EC 4.2.1.19
   D-erythro-1-(Imidazol-4-yl)glycerol 3-phosphate → H2O + 3-(Imidazol-4-yl)-2-oxopropyl phosphate  (cytosol)
   Genes: WP_072746046.1

Genes: WP_072747991.1, WP_072745872.1, WP_072748212.1, WP_072746478.1, WP_072747584.1, WP_072746049.1, WP_091764129.1, WP_072746046.1, WP_072747646.1, WP_072746707.1, WP_072746050.1, WP_072746048.1, WP_072745646.1, WP_072746507.1